# External stimuli response > pathogen > effector-triggered immunity (ETI) network

Organism: Daucus carota
Source: MapMan bin assignment (PLAZA 5.0)

External stimuli response > pathogen > effector-triggered immunity (ETI) network > TNL-mediated effector-triggered immunity (8):
DCAR_001711, DCAR_001712, DCAR_005190, DCAR_005191, DCAR_005198, DCAR_020939, DCAR_021434, DCAR_031076

External stimuli response > pathogen > effector-triggered immunity (ETI) network > RIN4-RPM1 immune signalling (8):
DCAR_012662, DCAR_021320, DCAR_024751, DCAR_004726, DCAR_004869, DCAR_026635, DCAR_019675, DCAR_018639

External stimuli response > pathogen > effector-triggered immunity (ETI) network > regulatory protein (NDR1) (1):
DCAR_022527

External stimuli response > pathogen > effector-triggered immunity (ETI) network > EDS1-PAD4/SAG101 signalling heterodimers (9):
- DCAR_026099
- DCAR_015523
- DCAR_006077
- DCAR_019991
- DCAR_022752
- DCAR_015521
- DCAR_013976
- DCAR_006078
- DCAR_026100

External stimuli response > pathogen > effector-triggered immunity (ETI) network > immunity suppressor protein (SOBER/TIPSY) (1):
- DCAR_030878

Identifier: 26.9.2
Parent bin: External stimuli response > pathogen
Child terms with annotated genes: External stimuli response > pathogen > effector-triggered immunity (ETI) network > TNL-mediated effector-triggered immunity (8); External stimuli response > pathogen > effector-triggered immunity (ETI) network > RIN4-RPM1 immune signalling (8); External stimuli response > pathogen > effector-triggered immunity (ETI) network > regulatory protein (NDR1) (1); External stimuli response > pathogen > effector-triggered immunity (ETI) network > EDS1-PAD4/SAG101 signalling heterodimers (9); External stimuli response > pathogen > effector-triggered immunity (ETI) network > immunity suppressor protein (SOBER/TIPSY) (1)
